A KEGG organism pathway
Organism: Bradyrhizobium ottawaense (Prokaryotes > Bacteria > Alphaproteobacteria > Bradyrhizobium)
Genes are placed on KEGG's reference pathway by orthology. The organism may not use every step.

Genes:
- rocF (CIT37_23655): arginase [K01476; EC 3.5.3.1]
- CIT37_37595: Orn/Lys/Arg decarboxylase N-terminal domain-containing protein [K01581; EC 4.1.1.17]
- CIT37_16930: type III PLP-dependent enzyme [K01581; EC 4.1.1.17]
- petA (CIT37_00200): ubiquinol-cytochrome c reductase iron-sulfur subunit [K00411; EC 7.1.1.8]

The pathway described above: Efferocytosis - Bradyrhizobium ottawaense
KEGG pathway bot04148
Class: Cellular Processes > Transport and catabolism
